Organism: Mucilaginibacter mallensis. Proteins placed by automatic annotation (unreviewed entries).

Member: glutathione gamma-glutamate hydrolase (EC 3.4.19.13); gamma-glutamyltransferase (EC 2.3.2.2). Genes: SAMN05216490_3663 (A0A1H2AQW5)
  an S-substituted glutathione + H2O = an S-substituted L-cysteinylglycine + L-glutamate [RHEA:59468]
  glutathione + H2O = L-cysteinylglycine + L-glutamate [RHEA:28807]
  an N-terminal (5-L-glutamyl)-[peptide] + an alpha-amino acid = 5-L-glutamyl amino acid + an N-terminal L-alpha-aminoacyl-[peptide] [RHEA:23904]

Pathway: glutathione metabolism (sulfur metabolism) in Mucilaginibacter mallensis.
